MapMan bin: Cell cycle organisation > mitosis and meiosis > chromosome segregation > centromere assembly and maintenance > centromere maintenance factor (GIP)
Species: Utricularia gibba
Database: MapMan bin assignment (PLAZA 5.0)
Identifier: 13.3.2.2.2
Parent bin: Cell cycle organisation > mitosis and meiosis > chromosome segregation > centromere assembly and maintenance

Genes assigned to this bin (1):
- unitig_746.g26892
